# Nutrient uptake > metal homeostasis > iron > iron storage > iron transporter (PIC)

Organism: Lupinus albus
Source: MapMan bin assignment (PLAZA 5.0)

Genes assigned to this bin (2):
- Lalb_Chr02g0145321
- Lalb_Chr06g0165471

Identifier: 25.4.2.4.2
Parent bin: Nutrient uptake > metal homeostasis > iron > iron storage
